A KEGG organism pathway
Organism: Neorickettsia helminthoeca (Prokaryotes > Bacteria > Alphaproteobacteria > Neorickettsia)
Derived from the reference map by orthology, which does not show that the pathway is active here.
Only part of this genome's gene assignments is listed here.

Reactions
- Phenylpyruvate <=> L-Phenylalanine. L-Phenylalanine + 2-Oxoglutarate <=> Phenylpyruvate + L-Glutamate (R00694, EC 2.6.1.1). Catalysed by aspartate aminotransferase: NHE_0720.
- D-Phenylalanine <=> Phenylpyruvate. D-Phenylalanine + 2-Oxoglutarate <=> Phenylpyruvate + D-Glutamate (R01582, EC 2.6.1.21). Catalysed by D-alanine transaminase: NHE_0890.

This pathway is Phenylalanine metabolism - Neorickettsia helminthoeca.
KEGG pathway nhm00360
Class: Metabolism > Amino acid metabolism
